Purine and Pyrimidine Biosynthesis in Psychroflexus halocasei DSM 23581
Subsystem of EMBL GEMs Psychroflexus halocasei DSM 23581, a genome-scale metabolic model of Psychroflexus halocasei DSM 23581. It holds 23 reactions and 20 genes.
The model file names no subsystems; reactions are grouped by the subsystem or pathway that their identifiers have in BiGG, VMH, KEGG or MetaCyc, so a group may be only a fragment of its pathway.

1. Adenylosuccinate synthase (ADSS), EC 6.3.4.4
   L-Aspartate + GTP + IMP => N6-(1,2-Dicarboxyethyl)-AMP + GDP + 2 H+ + Phosphate  (cytosol)
   Genes: WP_093240528.1

2. Adenylsuccinate lyase (ADSL1r), EC 4.3.2.2
   N6-(1,2-Dicarboxyethyl)-AMP <=> AMP + Fumarate  (cytosol)
   Genes: WP_093245691.1

3. Adenylosuccinate lyase (ADSL2r), EC 4.3.2.2
   (S)-2-[5-Amino-1-(5-phospho-D-ribosyl)imidazole-4-carboxamido]succinate <=> 5-Amino-1-(5-Phospho-D-ribosyl)imidazole-4-carboxamide + Fumarate  (cytosol)
   Genes: WP_093245691.1

4. Phosphoribosylaminoimidazolecarboxamide formyltransferase (AICART), EC 2.1.2.3
   10-Formyltetrahydrofolate + 5-Amino-1-(5-Phospho-D-ribosyl)imidazole-4-carboxamide <=> 5-Formamido-1-(5-phospho-D-ribosyl)imidazole-4-carboxamide + 5,6,7,8-Tetrahydrofolate  (cytosol)
   Genes: WP_093237956.1

5. IMP cyclohydrolase (IMPC), EC 3.5.4.10
   H2O + IMP <=> 5-Formamido-1-(5-phospho-D-ribosyl)imidazole-4-carboxamide  (cytosol)
   Genes: WP_093237956.1

6. Phosphoribosylglycinamide formyltransferase (GARFT), EC 2.1.2.2
   10-Formyltetrahydrofolate + N1-(5-Phospho-D-ribosyl)glycinamide <=> N2-Formyl-N1-(5-phospho-D-ribosyl)glycinamide + H+ + 5,6,7,8-Tetrahydrofolate  (cytosol)
   Genes: WP_093238808.1

7. Phosphoribosylformylglycinamidine synthase (PRFGS), EC 6.3.5.3
   ATP + N2-Formyl-N1-(5-phospho-D-ribosyl)glycinamide + L-Glutamine + H2O => ADP + 2-(Formamido)-N1-(5-phospho-D-ribosyl)acetamidine + L-Glutamate + H+ + Phosphate  (cytosol)
   Genes: WP_093239689.1

8. Phosphoribosylaminoimidazole synthase (PRAIS), EC 6.3.3.1
   ATP + 2-(Formamido)-N1-(5-phospho-D-ribosyl)acetamidine => ADP + 5-amino-1-(5-phospho-D-ribosyl)imidazole + 2 H+ + Phosphate  (cytosol)
   Genes: WP_093239423.1 or WP_093244293.1

9. Aspartate carbamoyltransferase (ASPCT), EC 2.1.3.2
   L-Aspartate + Carbamoyl phosphate => N-Carbamoyl-L-aspartate + H+ + Phosphate  (cytosol)
   Genes: WP_093239913.1

10. Dihydroorotase (DHORTS), EC 3.5.2.3
   (S)-Dihydroorotate + H2O <=> N-Carbamoyl-L-aspartate + H+  (cytosol)
   Genes: WP_093239529.1 or WP_093244950.1

11. CTP synthase (glutamine) (CTPS2), EC 6.3.4.2
   ATP + L-Glutamine + H2O + UTP => ADP + CTP + L-Glutamate + 2 H+ + Phosphate  (cytosol)
   Genes: WP_093243998.1

12. Dihydoorotic acid dehydrogenase (quinone8) (DHORD2)
   (S)-Dihydroorotate + Ubiquinone-8 => Orotate + Ubiquinol-8  (cytosol)
   Genes: WP_093239837.1

13. Orotate phosphoribosyltransferase (ORPT), EC 2.4.2.10
   Orotidine 5'-phosphate + Diphosphate <=> Orotate + 5-Phospho-alpha-D-ribose 1-diphosphate  (cytosol)
   Genes: WP_093239025.1

14. Glutamine phosphoribosyldiphosphate amidotransferase (GLUPRT), EC 2.4.2.14
   L-Glutamine + H2O + 5-Phospho-alpha-D-ribose 1-diphosphate => L-Glutamate + Diphosphate + 5-Phospho-beta-D-ribosylamine  (cytosol)
   Genes: WP_093244305.1

15. Phosphoribosylglycinamide synthase (PRAGSr), EC 6.3.4.13
   ATP + Glycine + 5-Phospho-beta-D-ribosylamine <=> ADP + N1-(5-Phospho-D-ribosyl)glycinamide + H+ + Phosphate  (cytosol)
   Genes: WP_093244293.1

16. Dihydroorotic acid (menaquinone-8) (DHORD5)
   (S)-Dihydroorotate + Menaquinone 8 => Menaquinol 8 + Orotate  (cytosol)
   Genes: WP_093239837.1

17. Dihydoorotic acid dehydrogenase  irreversible (DHORDi), EC 1.3.99.11
   (S)-Dihydroorotate + O2 => Hydrogen peroxide + Orotate  (cytosol)
   Genes: WP_093239837.1

18. IMP dehydrogenase (IMPD), EC 1.1.1.205
   H2O + IMP + Nicotinamide adenine dinucleotide => H+ + Nicotinamide adenine dinucleotide - reduced + Xanthosine 5'-phosphate  (cytosol)
   Genes: WP_093244111.1 or WP_093244238.1

19. GMP synthase (GMPS), EC 6.3.5.2
   ATP + Ammonium + Xanthosine 5'-phosphate => AMP + GMP + 2 H+ + Diphosphate  (cytosol)
   Genes: WP_093243979.1

20. Guanylate kinase  GMPdATP (GK2), EC 2.7.4.8
   DATP + GMP <=> DADP + GDP  (cytosol)
   Genes: WP_093238396.1

21. GMP synthase (GMPS2), EC 6.3.5.2
   ATP + L-Glutamine + H2O + Xanthosine 5'-phosphate => AMP + L-Glutamate + GMP + 2 H+ + Diphosphate  (cytosol)
   Genes: WP_093243979.1

22. Orotidine-5'-phosphate decarboxylase (OMPDC), EC 4.1.1.23
   H+ + Orotidine 5'-phosphate => CO2 + UMP  (cytosol)
   Genes: WP_093239412.1

23. Phosphoribosylaminoimidazolesuccinocarboxamide synthase (PRASCSi), EC 6.3.2.6
   5-amino-1-(5-phospho-D-ribosyl)imidazole-4-carboxylate + L-Aspartate + ATP => (S)-2-[5-Amino-1-(5-phospho-D-ribosyl)imidazole-4-carboxamido]succinate + ADP + H+ + Phosphate  (cytosol)
   Genes: WP_093241002.1